# Steroid degradation - Dokdonella koreensis
KEGG pathway dko00984
Organism: Dokdonella koreensis (Prokaryotes > Bacteria > other Gammaproteobacteria > Dokdonella)
Genes are placed on KEGG's reference pathway by orthology. The organism may not use every step.
Class: Metabolism > Xenobiotics biodegradation and metabolism

## Reactions
* 3-[(3aS,4S,5R,7aS)-5-Hydroxy-7a-methyl-1-oxooctahydro-1H-inden-4-yl]-3-oxopropanoyl-CoA => Acetyl-CoA + (3aS,4S,5R,7aS)-5-Hydroxy-7a-methyl-1-oxooctahydro-1H-indene-4-carboxyl-CoA. 3-[(3aS,4S,5R,7aS)-5-Hydroxy-7a-methyl-1-oxooctahydro-1H-inden-4-yl]-3-oxopropanoyl-CoA + CoA <=> (3aS,4S,5R,7aS)-5-Hydroxy-7a-methyl-1-oxooctahydro-1H-indene-4-carboxyl-CoA + Acetyl-CoA (R13479, EC 2.3.1.16). Catalysed by acetyl-CoA acyltransferase: I596_1377.
* 9-Carboxy-6-methyl-3,7-dioxononanoyl-CoA => Acetyl-CoA + 7-Carboxy-4-methyl-5-oxoheptanoyl-CoA. 9-Carboxy-6-methyl-3,7-dioxononanoyl-CoA + CoA <=> 7-Carboxy-4-methyl-5-oxoheptanoyl-CoA + Acetyl-CoA (R13483, EC 2.3.1.16). Catalysed by acetyl-CoA acyltransferase: I596_1377.
* 3,24-Dioxocholest-4-en-26-oyl-CoA => Propanoyl-CoA + 3-Oxochol-4-en-24-oyl-CoA. 3,24-Dioxocholest-4-en-26-oyl-CoA + CoA <=> 3-Oxochol-4-en-24-oyl-CoA + Propanoyl-CoA (R13467, EC 2.3.1.16). Catalysed by acetyl-CoA acyltransferase: I596_1377.
* 3,22-Dioxochol-4-en-24-oyl-CoA => Acetyl-CoA + 3-Oxopregnene-20-carboxyl-CoA. 3,22-Dioxochol-4-en-24-oyl-CoA + CoA <=> 3-Oxopregnene-20-carboxyl-CoA + Acetyl-CoA (R13471, EC 2.3.1.16). Catalysed by acetyl-CoA acyltransferase: I596_1377.
